LPS core biosynthesis in Sporocytophaga myxococcoides

Class: Bacterial outer membrane biogenesis. Proteins placed by automatic annotation (unreviewed entries).

Member: D-glycero-beta-D-manno-heptose-7-phosphate kinase (EC 2.7.1.167); D-glycero-beta-D-manno-heptose 1-phosphate adenylyltransferase (EC 2.7.7.70). Genes: hldE (MYP_3189, A0A098LG66)
  D-glycero-beta-D-manno-heptose 7-phosphate + ATP = D-glycero-beta-D-manno-heptose 1,7-bisphosphate + ADP + H(+) [RHEA:27473]
  D-glycero-beta-D-manno-heptose 1-phosphate + ATP + H(+) = ADP-D-glycero-beta-D-manno-heptose + diphosphate [RHEA:27465]
Member: lipid IVA 3-deoxy-D-manno-octulosonic acid transferase (EC 2.4.99.12). Genes: MYP_230 (A0A098L9F5)
  lipid IVA (E. coli) + CMP-3-deoxy-beta-D-manno-octulosonate = alpha-Kdo-(2->6)-lipid IVA (E. coli) + CMP + H(+) [RHEA:28066]
